Peptidoglycan biosynthesis in Segniliparus rotundus DSM 44985

Class: Cell wall biogenesis. Proteins placed by automatic annotation (unreviewed entries).

Member: D-alanine--D-alanine ligase (EC 6.3.2.4). Genes: ddl (Srot_0990, D6ZET9)
  2 D-alanine + ATP = D-alanyl-D-alanine + ADP + phosphate + H(+) [RHEA:11224]
Member: UDP-N-acetylmuramate dehydrogenase (EC 1.3.1.98). Genes: murB (Srot_1490, D6Z7M3)
  UDP-N-acetyl-alpha-D-muramate + NADP(+) = UDP-N-acetyl-3-O-(1-carboxyvinyl)-alpha-D-glucosamine + NADPH + H(+) [RHEA:12248]
Member: glutamate racemase (EC 5.1.1.3). Genes: murI (Srot_1531, D6Z7R4)
  L-glutamate = D-glutamate [RHEA:12813]
Member: UDP-N-acetylmuramoyl-L-alanine--D-glutamate ligase (EC 6.3.2.9). Genes: murD (Srot_2584, D6ZC50)
  UDP-N-acetyl-alpha-D-muramoyl-L-alanine + D-glutamate + ATP = UDP-N-acetyl-alpha-D-muramoyl-L-alanyl-D-glutamate + ADP + phosphate + H(+) [RHEA:16429]
Member: UDP-N-acetylglucosamine 1-carboxyvinyltransferase (EC 2.5.1.7). Genes: murA (Srot_0702, D6ZDC0)
  phosphoenolpyruvate + UDP-N-acetyl-alpha-D-glucosamine = UDP-N-acetyl-3-O-(1-carboxyvinyl)-alpha-D-glucosamine + phosphate [RHEA:18681]
Member: UDP-N-acetylmuramate--L-alanine ligase (EC 6.3.2.8). Genes: murC (Srot_2581, D6ZC47)
  UDP-N-acetyl-alpha-D-muramate + L-alanine + ATP = UDP-N-acetyl-alpha-D-muramoyl-L-alanine + ADP + phosphate + H(+) [RHEA:23372]
Member: UDP-N-acetylmuramoyl-L-alanyl-D-glutamate--2,6-diaminopimelate ligase (EC 6.3.2.13). Genes: murE (Srot_2587, D6ZC53)
  UDP-N-acetyl-alpha-D-muramoyl-L-alanyl-D-glutamate + meso-2,6-diaminopimelate + ATP = UDP-N-acetyl-alpha-D-muramoyl-L-alanyl-gamma-D-glutamyl-meso-2,6-diaminopimelate + ADP + phosphate + H(+) [RHEA:23676]
Member: peptidoglycan glycosyltransferase (EC 2.4.99.28). Genes: Srot_2583 (D6ZC49)
  [GlcNAc-(1->4)-Mur2Ac(oyl-L-Ala-gamma-D-Glu-L-Lys-D-Ala-D-Ala)](n)-di-trans,octa-cis-undecaprenyl diphosphate + beta-D-GlcNAc-(1->4)-Mur2Ac(oyl-L-Ala-gamma-D-Glu-L-Lys-D-Ala-D-Ala)-di-trans,octa-cis-undecaprenyl diphosphate = [GlcNAc-(1->4)-Mur2Ac(oyl-L-Ala-gamma-D-Glu-L-Lys-D-Ala-D-Ala)](n+1)-di-trans,octa-cis-undecaprenyl diphosphate + di-trans,octa-cis-undecaprenyl diphosphate + H(+) [RHEA:23708]
Member: UDP-N-acetylmuramoyl-tripeptide--D-alanyl-D-alanine ligase (EC 6.3.2.10). Genes: murF (Srot_2586, D6ZC52)
  D-alanyl-D-alanine + UDP-N-acetyl-alpha-D-muramoyl-L-alanyl-gamma-D-glutamyl-meso-2,6-diaminopimelate + ATP = UDP-N-acetyl-alpha-D-muramoyl-L-alanyl-gamma-D-glutamyl-meso-2,6-diaminopimeloyl-D-alanyl-D-alanine + ADP + phosphate + H(+) [RHEA:28374]
Member: phospho-N-acetylmuramoyl-pentapeptide-transferase (EC 2.7.8.13). Genes: mraY (Srot_2585, D6ZC51)
  UDP-N-acetyl-alpha-D-muramoyl-L-alanyl-gamma-D-glutamyl-meso-2,6-diaminopimeloyl-D-alanyl-D-alanine + di-trans,octa-cis-undecaprenyl phosphate = di-trans,octa-cis-undecaprenyl diphospho-N-acetyl-alpha-D-muramoyl-L-alanyl-D-glutamyl-meso-2,6-diaminopimeloyl-D-alanyl-D-alanine + UMP [RHEA:28386]
Member: undecaprenyldiphospho-muramoylpentapeptide beta-N-acetylglucosaminyltransferase (EC 2.4.1.227). Genes: murG (Srot_2582, D6ZC48)
  di-trans,octa-cis-undecaprenyl diphospho-N-acetyl-alpha-D-muramoyl-L-alanyl-D-glutamyl-meso-2,6-diaminopimeloyl-D-alanyl-D-alanine + UDP-N-acetyl-alpha-D-glucosamine = di-trans,octa-cis-undecaprenyl diphospho-[N-acetyl-alpha-D-glucosaminyl-(1->4)]-N-acetyl-alpha-D-muramoyl-L-alanyl-D-glutamyl-meso-2,6-diaminopimeloyl-D-alanyl-D-alanine + UDP + H(+) [RHEA:31227]
Member: lipid II isoglutaminyl synthase (glutamine-hydrolyzing) (EC 6.3.5.13); glutaminase (EC 3.5.1.2). Genes: gatD (Srot_2640, D6ZCA5)
  beta-D-GlcNAc-(1->4)-Mur2Ac(oyl-L-Ala-gamma-D-Glu-L-Lys-D-Ala-D-Ala)-di-trans,octa-cis-undecaprenyl diphosphate + L-glutamine + ATP + H2O = beta-D-GlcNAc-(1->4)-Mur2Ac(oyl-L-Ala-D-isoglutaminyl-L-Lys-D-Ala-D-Ala)-di-trans,octa-cis-undecaprenyl diphosphate + L-glutamate + ADP + phosphate + H(+) [RHEA:57928]
  L-glutamine + H2O = L-glutamate + NH4(+) [RHEA:15889]
Member: lipid II isoglutaminyl synthase (glutamine-hydrolyzing) (EC 6.3.5.13). Genes: murT (Srot_2641, D6ZCA6)
  beta-D-GlcNAc-(1->4)-Mur2Ac(oyl-L-Ala-gamma-D-Glu-L-Lys-D-Ala-D-Ala)-di-trans,octa-cis-undecaprenyl diphosphate + L-glutamine + ATP + H2O = beta-D-GlcNAc-(1->4)-Mur2Ac(oyl-L-Ala-D-isoglutaminyl-L-Lys-D-Ala-D-Ala)-di-trans,octa-cis-undecaprenyl diphosphate + L-glutamate + ADP + phosphate + H(+) [RHEA:57928]
  beta-D-GlcNAc-(1->4)-Mur2Ac(oyl-L-Ala-gamma-D-Glu-L-Lys-D-Ala-D-Ala)-di-trans,octa-cis-undecaprenyl diphosphate + ATP = beta-D-GlcNAc-(1->4)-Mur2Ac(oyl-L-Ala-gamma-D-O-P-Glu-L-Lys-D-Ala-D-Ala)-di-trans,octa-cis-undecaprenyl diphosphate + ADP [RHEA:59488]
  beta-D-GlcNAc-(1->4)-Mur2Ac(oyl-L-Ala-gamma-D-O-P-Glu-L-Lys-D-Ala-D-Ala)-di-trans,octa-cis-undecaprenyl diphosphate + NH4(+) = beta-D-GlcNAc-(1->4)-Mur2Ac(oyl-L-Ala-D-isoglutaminyl-L-Lys-D-Ala-D-Ala)-di-trans,octa-cis-undecaprenyl diphosphate + phosphate + H(+) [RHEA:57932]
Other members. Genes: Srot_1492 (D6Z7M5), Srot_2535 (D6ZBM0), Srot_0462 (D6ZBX2), Srot_1193 (D6ZFE0)
